# O-Antigen nucleotide sugar biosynthesis - Mucilaginibacter sabulilitoris
KEGG pathway msab00541
Organism: Mucilaginibacter sabulilitoris (Prokaryotes > Bacteria > Bacteroidota > Mucilaginibacter)
The steps and any description are KEGG's general ones. This genome's genes are matched to them by orthology.
Class: Metabolism > Glycan biosynthesis and metabolism

CMP-KDO biosynthesis, ribulose-5P => CMP-KDO (module M00063, complete in this genome)
1) D-Ribulose 5-phosphate <=> D-Arabinose 5-phosphate. D-Arabinose 5-phosphate <=> D-Ribulose 5-phosphate (R01530, EC 5.3.1.13). Catalysed by arabinose-5-phosphate isomerase: SNE25_18085.
2) D-Arabinose 5-phosphate => 3-Deoxy-D-manno-octulosonate 8-phosphate. 3-Deoxy-D-manno-octulosonate 8-phosphate + Orthophosphate <=> Phosphoenolpyruvate + D-Arabinose 5-phosphate + H2O (R03254, EC 2.5.1.55). Catalysed by 2-dehydro-3-deoxyphosphooctonate aldolase (KDO 8-P synthase): kdsA (SNE25_18080).
3) 3-Deoxy-D-manno-octulosonate 8-phosphate => 3-Deoxy-D-manno-octulosonate. 3-Deoxy-D-manno-octulosonate 8-phosphate + H2O <=> 3-Deoxy-D-manno-octulosonate + Orthophosphate (R03350, EC 3.1.3.45). Catalysed by 3-deoxy-D-manno-octulosonate 8-phosphate phosphatase (KDO 8-P phosphatase): SNE25_13730.
4) 3-Deoxy-D-manno-octulosonate => CMP-3-deoxy-D-manno-octulosonate. CTP + 3-Deoxy-D-manno-octulosonate <=> Diphosphate + CMP-3-deoxy-D-manno-octulosonate (R03351, EC 2.7.7.38). Catalysed by 3-deoxy-manno-octulosonate cytidylyltransferase (CMP-KDO synthetase): kdsB (SNE25_14310).

dTDP-L-Rha biosynthesis, Glc-1P => dTDP-L-Rha (module M00793, complete in this genome)
1) D-Glucose 1-phosphate => dTDP-glucose. dTTP + D-Glucose 1-phosphate <=> Diphosphate + dTDP-glucose (R02328, EC 2.7.7.24). Catalysed by glucose-1-phosphate thymidylyltransferase: rfbA (SNE25_09870).
2) dTDP-glucose => dTDP-4-oxo-6-deoxy-D-glucose. dTDP-glucose <=> dTDP-4-oxo-6-deoxy-D-glucose + H2O (R06513, EC 4.2.1.46). Catalysed by dTDP-glucose 4,6-dehydratase: SNE25_24245, SNE25_31765, rfbB (SNE25_31775).
3) dTDP-4-oxo-6-deoxy-D-glucose <=> dTDP-4-dehydro-beta-L-rhamnose (R06514, EC 5.1.3.13). Catalysed by dTDP-4-dehydrorhamnose 3,5-epimerase: rfbC (SNE25_09860).
4) dTDP-4-dehydro-beta-L-rhamnose => dTDP-L-rhamnose. dTDP-L-rhamnose + NADP+ <=> dTDP-4-dehydro-beta-L-rhamnose + NADPH + H+ (R02777, EC 1.1.1.133). Catalysed by dTDP-4-dehydrorhamnose reductase: SNE25_09815, rfbD (SNE25_09865).

GDP-L-Fuc biosynthesis, GDP-Man => GDP-L-Fuc (module M01016, complete in this genome)
1) GDP-mannose => GDP-4-dehydro-6-deoxy-D-mannose. GDP-mannose <=> GDP-4-dehydro-6-deoxy-D-mannose + H2O (R00888, EC 4.2.1.47). Catalysed by GDPmannose 4,6-dehydratase: gmd (SNE25_08835), gmd (SNE25_09215), gmd (SNE25_29850).
2) GDP-4-dehydro-6-deoxy-D-mannose => GDP-L-fucose. GDP-L-fucose + NADP+ <=> GDP-4-dehydro-6-deoxy-D-mannose + NADPH + H+ (R05692, EC 1.1.1.271). Catalysed by GDP-L-fucose synthase: SNE25_08840, SNE25_09220, SNE25_09855.

ADP-LDmanHep biosynthesis, sedoheptulose-7P => ADP-LDmanHep (module M00064, partly present)
1) Sedoheptulose 7-phosphate <=> D-glycero-beta-D-manno-Heptose 7-phosphate (R05645, EC 5.3.1.28). Catalysed by D-sedoheptulose 7-phosphate isomerase: gmhA (SNE25_24130), SNE25_24730.
2) D-glycero-beta-D-manno-Heptose 7-phosphate => D-glycero-beta-D-manno-Heptose 1,7-bisphosphate. ATP + D-glycero-beta-D-manno-Heptose 7-phosphate <=> ADP + D-glycero-beta-D-manno-Heptose 1,7-bisphosphate (R05646, EC 2.7.1.167). Catalysed by D-glycero-beta-D-manno-heptose-7-phosphate kinase: rfaE1 (SNE25_24725).
3) D-glycero-beta-D-manno-Heptose 1,7-bisphosphate => D-glycero-beta-D-manno-Heptose 1-phosphate. D-glycero-beta-D-manno-Heptose 1,7-bisphosphate + H2O <=> D-glycero-beta-D-manno-Heptose 1-phosphate + Orthophosphate (R05647, EC 3.1.3.82). Catalysed by D-glycero-D-manno-heptose 1,7-bisphosphate phosphatase: SNE25_22750.
4) D-glycero-beta-D-manno-Heptose 1-phosphate => ADP-D-glycero-beta-D-manno-heptose. ATP + D-glycero-beta-D-manno-Heptose 1-phosphate <=> Diphosphate + ADP-D-glycero-beta-D-manno-heptose (R05644, EC 2.7.7.70). Catalysed by D-glycero-beta-D-manno-heptose 1-phosphate adenylyltransferase: rfaE2 (SNE25_24125), rfaE2 (SNE25_24735).
5) ADP-D-glycero-beta-D-manno-heptose => ADP-L-glycero-beta-D-manno-heptose. Reaction R05176. No gene is listed for this step.

GDP-DDmanHep biosynthesis, sedoheptulose-7P => GDP-DDmanHep (module M01028, partly present)
1) Sedoheptulose 7-phosphate <=> D-glycero-alpha-D-manno-Heptose 7-phosphate (R09769, EC 5.3.1.28). Catalysed by D-sedoheptulose 7-phosphate isomerase: gmhA, SNE25_24730.
2) D-glycero-alpha-D-manno-Heptose 7-phosphate => D-glycero-alpha-D-manno-Heptose 1,7-bisphosphate. Reaction R09770. No gene is listed for this step.
3) D-glycero-alpha-D-manno-Heptose 1,7-bisphosphate => D-glycero-alpha-D-manno-Heptose 1-phosphate. D-glycero-alpha-D-manno-Heptose 1,7-bisphosphate + H2O <=> D-glycero-alpha-D-manno-Heptose 1-phosphate + Orthophosphate (R09771, EC 3.1.3.83). Catalysed by D-glycero-D-manno-heptose 1,7-bisphosphate phosphatase: SNE25_22750.
4) D-glycero-alpha-D-manno-Heptose 1-phosphate => GDP-D-glycero-alpha-D-manno-heptose. Reaction R09772. No gene is listed for this step.

UDP-GalNAcA biosynthesis, UDP-GlcNAc => UDP-GalNAcA (module M01036, partly present)
1) UDP-N-acetyl-alpha-D-glucosamine => UDP-N-acetyl-2-amino-2-deoxy-D-glucuronate. UDP-N-acetyl-alpha-D-glucosamine + 2 NAD+ + H2O <=> UDP-N-acetyl-2-amino-2-deoxy-D-glucuronate + 2 NADH + 2 H+ (R00421, EC 1.1.1.136). Catalysed by UDP-N-acetyl-D-glucosamine/UDP-N-acetyl-D-galactosamine dehydrogenase: SNE25_07115, SNE25_18090.
2) UDP-N-acetyl-2-amino-2-deoxy-D-glucuronate <=> UDP-N-acetyl-D-galactosaminuronic acid. Reaction R08706. No gene is listed for this step.
3) From the substrate of step 1: UDP-N-acetyl-alpha-D-glucosamine => UDP-N-acetyl-D-galactosamine. Reaction R00418. No gene is listed for this step.
4) UDP-N-acetyl-D-galactosamine => UDP-N-acetyl-D-galactosaminuronic acid. UDP-N-acetyl-D-galactosamine + 2 NAD+ + H2O <=> UDP-N-acetyl-D-galactosaminuronic acid + 2 NADH + 2 H+ (R06894, EC 1.1.1.-). Catalysed by UDP-N-acetyl-D-glucosamine/UDP-N-acetyl-D-galactosamine dehydrogenase: SNE25_07115, SNE25_18090.

Further reactions
* UDP-glucose => UDP-glucuronate. UDP-glucose + H2O + 2 NAD+ <=> UDP-glucuronate + 2 NADH + 2 H+ (R00286, EC 1.1.1.22). Catalysed by UDPglucose 6-dehydrogenase: SNE25_08845.
* N-Acetyl-D-mannosamine 6-phosphate <=> N-Acetylneuraminate 9-phosphate. N-Acetylneuraminate 9-phosphate + Orthophosphate <=> N-Acetyl-D-mannosamine 6-phosphate + Phosphoenolpyruvate + H2O (R04435, EC 2.5.1.56). Catalysed by N-acetylneuraminate synthase: SNE25_10070.
* dTDP-4-oxo-6-deoxy-D-glucose => dTDP-4-amino-4,6-dideoxy-D-galactose. dTDP-4-amino-4,6-dideoxy-D-galactose + 2-Oxoglutarate <=> dTDP-4-oxo-6-deoxy-D-glucose + L-Glutamate (R04438, EC 2.6.1.59). Catalysed by dTDP-4-amino-4,6-dideoxygalactose transaminase: rffA (SNE25_09710).
* N-Acetyl-D-mannosamine => N-Acetylneuraminate. N-Acetylneuraminate + Orthophosphate <=> N-Acetyl-D-mannosamine + Phosphoenolpyruvate + H2O (R01804, EC 2.5.1.56). Catalysed by N-acetylneuraminate synthase: SNE25_10070.
* D-Mannose 1-phosphate <=> GDP-mannose. GTP + D-Mannose 1-phosphate <=> Diphosphate + GDP-mannose (R00885, EC 2.7.7.13). Catalysed by mannose-1-phosphate guanylyltransferase: SNE25_09850, SNE25_17565.
* N-Acetylneuraminate => N-Acetyl-D-mannosamine. N-Acetylneuraminate <=> N-Acetyl-D-mannosamine + Pyruvate (R01811, EC 4.1.3.3). Catalysed by N-acetylneuraminate lyase: SNE25_25875.

Modules complete in this genome
* CMP-KDO biosynthesis, ribulose-5P => CMP-KDO (M00063)
* dTDP-L-Rha biosynthesis, Glc-1P => dTDP-L-Rha (M00793)
* GDP-L-Fuc biosynthesis, GDP-Man => GDP-L-Fuc (M01016)
